EMBL GEMs Millisia brevis NBRC 105863: Cysteine Metabolism
Organism: Millisia brevis NBRC 105863
11 reactions and 18 genes.
The model file names no subsystems; reactions are grouped by the subsystem or pathway that their identifiers have in BiGG, VMH, KEGG or MetaCyc, so a group may be only a fragment of its pathway.

- Cys-Gly + H2O => L-Cysteine + Glycine in the cytosol. Alanyl aminopeptidase (cys-gly) (EC 3.4.13.18), encoded by WP_066905015.1 or WP_066910603.1 or WP_084351603.1.
- L-Cysteine + H2O => Hydrogen sulfide + Ammonium + Pyruvate in the cytosol. Cysteine Desulfhydrase (EC 4.4.1.8), encoded by WP_066912252.1.
- O-Acetyl-L-serine + Hydrogen sulfide => Acetate + L-Cysteine + H+ in the cytosol. Cysteine synthase (EC 2.5.1.65), encoded by WP_066903065.1.
- 2-Oxoglutarate + L-Cysteine <=> L-Glutamate + Mercaptopyruvate in the cytosol. Cysteine transaminase (EC 2.6.1.3), encoded by WP_066905619.1.
- ATP + GTP + H2O + Sulfate => Adenosine 5'-phosphosulfate + GDP + Phosphate + Diphosphate in the cytosol. Sulfate adenyltransferase (EC 2.7.7.4), encoded by WP_066911117.1 or (WP_066904411.1 and WP_066910319.1).
- Adenosine 5'-phosphosulfate + ATP => ADP + H+ + 3'-Phosphoadenylyl sulfate in the cytosol. Adenylyl-sulfate kinase (EC 2.7.1.25), encoded by WP_066911303.1 or (WP_066904411.1 and WP_066910319.1).
- 3'-Phosphoadenylyl sulfate + Reduced thioredoxin => 2 H+ + Adenosine 3',5'-bisphosphate + Sulfite + Oxidized thioredoxin in the cytosol. Phosphoadenylyl-sulfate reductase (thioredoxin) (EC 1.8.4.8), encoded by WP_066903211.1 or WP_066904408.1 or WP_066909889.1.
- H2O + Adenosine 3',5'-bisphosphate => AMP + Phosphate in the cytosol. 3',5'-bisphosphate nucleotidase (EC 3.1.3.7), encoded by WP_066902861.1 or WP_066913149.1.
- 5 H+ + 3 NADPH + Sulfite => 3 H2O + Hydrogen sulfide + 3 NADP+ in the cytosol. Sulfite reductase  NADPH2 (EC 1.8.1.2), encoded by WP_066904745.1.
- 2 Reduced glutathione + S-Sulfo-L-cysteine => L-Cysteine + Oxidized glutathione + H+ + Sulfite in the cytosol. S-sulfo-L-cysteine sulfite lyase, no gene assigned.
- Acetyl-CoA + L-Serine <=> O-Acetyl-L-serine + CoA in the cytosol. Serine O-acetyltransferase (EC 2.3.1.30), encoded by WP_066905282.1 or WP_066909859.1.

Genes: WP_066911303.1, WP_066904411.1, WP_066910319.1, WP_066905015.1, WP_066910603.1, WP_084351603.1, WP_066902861.1, WP_066913149.1, WP_066912252.1, WP_066903065.1, WP_066905619.1, WP_066903211.1, WP_066904408.1, WP_066909889.1, WP_066911117.1, WP_066905282.1, WP_066909859.1, WP_066904745.1